Tricarboxylic acid cycle in Rugamonas rubra

Class: Carbohydrate metabolism. Proteins placed by automatic annotation (unreviewed entries).

Sub-pathway: isocitrate from oxaloacetate
Step 1 of 2: citrate synthase (unknown stereospecificity) (EC 2.3.3.16); citrate (Si)-synthase (EC 2.3.3.1). Genes: SAMN02982985_02609 (A0A1I4MTV3)
  oxaloacetate + acetyl-CoA + H2O = citrate + CoA + H(+) [RHEA:16845]
Step 1 of 2: citrate synthase (unknown stereospecificity) (EC 2.3.3.16); citrate (Si)-synthase (EC 2.3.3.1); 2-methylcitrate synthase (EC 2.3.3.5). Genes: SAMN02982985_01802 (A0A1I4L3G0)
  oxaloacetate + acetyl-CoA + H2O = citrate + CoA + H(+) [RHEA:16845]
  propanoyl-CoA + oxaloacetate + H2O = (2S,3S)-2-methylcitrate + CoA + H(+) [RHEA:23780]
Step 2 of 2: aconitate hydratase (EC 4.2.1.3); 2-methylisocitrate dehydratase (EC 4.2.1.99). Genes: SAMN02982985_02599 (A0A1I4MSB5), SAMN02982985_03208 (A0A1I4P1J6)
  citrate = D-threo-isocitrate [RHEA:10336]
  (2S,3R)-3-hydroxybutane-1,2,3-tricarboxylate = 2-methyl-cis-aconitate + H2O [RHEA:17941]

Sub-pathway: succinate from succinyl-CoA (ligase route)
Step 1 of 1: succinate--CoA ligase (ADP-forming) (EC 6.2.1.5); succinate--CoA ligase (GDP-forming) (EC 6.2.1.4). Genes: sucC (SAMN02982985_00029, A0A1I4HK32), sucD (SAMN02982985_00030, A0A1I4HK49)
  succinate + ATP + CoA = succinyl-CoA + ADP + phosphate [RHEA:17661]
  GTP + succinate + CoA = succinyl-CoA + GDP + phosphate [RHEA:22120]

Sub-pathway: fumarate from succinate (eukaryal route)
Step 1 of 1: succinate dehydrogenase (EC 1.3.5.1). Genes: SAMN02982985_02606 (A0A1I4MTG4)
  a quinone + succinate = fumarate + a quinol [RHEA:40523]

Sub-pathway: (S)-malate from fumarate
Step 1 of 1: fumarate hydratase (EC 4.2.1.2). Genes: fumC (SAMN02982985_01609, A0A1I4KSN2)
  (S)-malate = fumarate + H2O [RHEA:12460]

Not placed at a step:
Other members. Genes: SAMN02982985_01125 (A0A1I4JNM2), SAMN02982985_02605 (A0A1I4MSR6)
